arsenate detoxification II (glutaredoxin)

Organism: Dokdonia sp. MED134
Source: GCF_000152925Cyc (gene list; steps from MetaCyc) (computationally predicted pathway/genome database)

Identifier: PWY-4621
Pathway class: Arsenic Compound Detoxification
Expected taxonomic range: Fungi
Key reactions: ATP-dependent vacuolar transporter YCF1; cytoplasmic arsenate reductase

Steps:
1. arsenate + glutathione + a reduced glutaredoxin + 2 H+ => arsenous acid + a [glutaredoxin]-glutathione disulfide + H2O (EC 1.20.4.1; RXN-982)
2. ATP [in] + arsenite [in] + H2O [in] => ADP [in] + arsenite [out] + phosphate [in] + H+ [in] (EC 7.3.2.7; 3.6.3.16-RXN)

Genes (1): MED134_RS09775
